Organism: Flavobacterium sufflavum. Proteins placed by automatic annotation (unreviewed entries).

Other members. Genes: EOD40_17755 (A0A3S2TY14)

Pathway: succinyl-CoA degradation (ketone metabolism) in Flavobacterium sufflavum.
